MapMan bin: Amino acid metabolism > amino acid racemization > PLP-independent amino acid racemase
Species: Elaeis guineensis
Database: MapMan bin assignment (PLAZA 5.0)
Identifier: 4.3.2
Parent bin: Amino acid metabolism > amino acid racemization

Genes assigned to this bin (2):
- p5.00_sc00067_p0039
- p5.00_sc00067_p0041
